Pathway: Valine, leucine and isoleucine degradation - Faecalibaculum rodentium
KEGG pathway fro00280
Organism: Faecalibaculum rodentium (Prokaryotes > Bacteria > other Bacillota > Faecalibaculum)
Genes are placed on KEGG's reference pathway by orthology. The organism may not use every step.
Class: Metabolism > Amino acid metabolism

Reactions
L-Leucine <=> 4-Methyl-2-oxopentanoate. L-Leucine + 2-Oxoglutarate <=> 4-Methyl-2-oxopentanoate + L-Glutamate (R01090, EC 2.6.1.42). Catalysed by branched-chain amino acid aminotransferase: AALO17_05860.
(S)-2-Methylbutanoyl-CoA => 2-Methylbut-2-enoyl-CoA. (S)-2-Methylbutanoyl-CoA + Acceptor <=> 2-Methylbut-2-enoyl-CoA + Reduced acceptor (R03172, EC 1.3.8.1). Catalysed by butyryl-CoA dehydrogenase: AALO17_11890.
(2S,3S)-3-Hydroxy-2-methylbutanoyl-CoA <=> 2-Methylacetoacetyl-CoA. (2S,3S)-3-Hydroxy-2-methylbutanoyl-CoA + NAD+ <=> 2-Methylacetoacetyl-CoA + NADH + H+ (R04203, EC 1.1.1.35). Catalysed by 3-hydroxyacyl-CoA dehydrogenase: AALO17_03620.
Acetyl-CoA <=> Acetoacetyl-CoA. 2 Acetyl-CoA <=> CoA + Acetoacetyl-CoA (R00238, EC 2.3.1.9). Catalysed by acetyl-CoA C-acetyltransferase: AALO17_11880.
2-Methylpropanoyl-CoA => 2-Methylprop-2-enoyl-CoA. 2-Methylpropanoyl-CoA + Acceptor <=> 2-Methylprop-2-enoyl-CoA + Reduced acceptor (R02661, EC 1.3.8.1). Catalysed by butyryl-CoA dehydrogenase: AALO17_11890.
(S)-Methylmalonate semialdehyde => Methylmalonate. (S)-Methylmalonate semialdehyde + NAD+ + H2O <=> Methylmalonate + NADH + H+ (R03869, EC 1.2.1.3). Catalysed by aldehyde dehydrogenase (NAD+): AALO17_00770.
L-Valine <=> 3-Methyl-2-oxobutanoic acid. L-Valine + 2-Oxoglutarate <=> 3-Methyl-2-oxobutanoic acid + L-Glutamate (R01214, EC 2.6.1.42). Catalysed by branched-chain amino acid aminotransferase: AALO17_05860.
L-Isoleucine <=> (S)-3-Methyl-2-oxopentanoic acid. L-Isoleucine + 2-Oxoglutarate <=> (S)-3-Methyl-2-oxopentanoic acid + L-Glutamate (R02199, EC 2.6.1.42). Catalysed by branched-chain amino acid aminotransferase: AALO17_05860.
